Organism: Rattus norvegicus (translated from human by orthology)
Evidence: text mining, prediction, high-throughput screens or automatic expansion of pathway diagrams; not curated as such by hand

Text-mined or predicted regulation:
Transcription factors without a cited paper, each regulates transcription of [this gene product]: A0A0G2K331 [ARACNe-GTEx, ReMap, DoRothEA confidence C]; A0A8I5ZMQ8, Ets1, Fos, Hnf4a, Mitf, Zfp263 [PAZAR, DoRothEA confidence D]; A0A8I6AE94, Esr2, Zfp644, Zfx, Znf24 [ReMap, DoRothEA confidence D]; A6JL60, E2f6, Max, Myc, Taf1 [ENCODE-proximal]; Nfe2l2 [HOCOMOCO, JASPAR, ReMap, DoRothEA confidence C]

Target: A0A8I5ZYE3
Identifier: A0A8I5ZYE3